# Prupe.7G167700 targets

Organism: Prunus persica
Source: PlantRegMap
Method: promoter motif matches that lie in conserved elements or pass the FunTFBS conservation filter

Targets with a functional binding site (FunTFBS) (9):
Prupe.1G042300 Prupe.1G315700 Prupe.2G118400 Prupe.2G311100 Prupe.4G144400 Prupe.6G064200 Prupe.6G089900 Prupe.6G346900 Prupe.6G360900

Targets with a motif in a conserved element (46):
Prupe.7G255900, Prupe.7G024400, Prupe.3G057200, Prupe.4G267200, Prupe.8G214900, Prupe.6G298200, Prupe.4G118400, Prupe.5G153600, Prupe.4G008600, Prupe.1G324000, Prupe.1G508600, Prupe.1G317000, Prupe.5G137600, Prupe.2G292900, Prupe.2G007600, Prupe.6G285900, Prupe.1G020800, Prupe.3G014600, Prupe.7G120500, Prupe.4G260600, Prupe.1G174400, Prupe.7G040000, Prupe.6G258100, Prupe.1G085200, Prupe.4G188900,
Prupe.7G029800, Prupe.2G245800, Prupe.6G258000, Prupe.5G210200, Prupe.4G069900, Prupe.7G166200, Prupe.2G215300, Prupe.3G041300, Prupe.1G560800, Prupe.3G207200, Prupe.3G285000, Prupe.3G265400, Prupe.5G003100, Prupe.4G085800, Prupe.7G167700, Prupe.6G067300, Prupe.3G201100, Prupe.1G504400, Prupe.5G150800, Prupe.6G022800, Prupe.6G336500
